# Selenocompound metabolism - Geothrix oryzae
KEGG pathway gex00450
Organism: Geothrix oryzae (Prokaryotes > Bacteria > Acidobacteriota > Geothrix)
The steps and any description are KEGG's general ones. This genome's genes are matched to them by orthology.
Only part of this genome's gene assignments is listed here.
Class: Metabolism > Metabolism of other amino acids

[Reactions]
- L-Selenocysteine => L-Alanine + Hydrogen selenide. L-Selenocysteine + Reduced acceptor <=> Hydrogen selenide + L-Alanine + Acceptor (R03599, EC 4.4.1.16). Catalysed by cysteine desulfurase / selenocysteine lyase: GETHOR_05870.
- Se-Methyl-L-selenocysteine => Methaneselenol. Se-Methyl-L-selenocysteine + H2O <=> Pyruvate + Ammonia + Methaneselenol (R09366, EC 4.4.1.1). Catalysed by cystathionine gamma-lyase: GETHOR_01930, mdeA (GETHOR_29190).
- Selenohomocysteine => L-Selenomethionine. Selenohomocysteine + 5-Methyltetrahydropteroyltri-L-glutamate <=> L-Selenomethionine + Tetrahydropteroyltri-L-glutamate (R09365, EC 2.1.1.13). Catalysed by 5-methyltetrahydrofolate--homocysteine methyltransferase: metH (GETHOR_24590); methionine synthase / methylenetetrahydrofolate reductase (NADH): metF-2 (GETHOR_24570).
- L-Selenomethionine => Methaneselenol. L-Selenomethionine + H2O <=> Methaneselenol + Ammonia + 2-Oxobutanoate (R04770, EC 4.4.1.1, 4.4.1.11). Catalysed by cystathionine gamma-lyase: GETHOR_01930, mdeA; methionine-gamma-lyase: metB (GETHOR_11330).
- L-Selenomethionine => Selenomethionyl-tRNA(Met). ATP + L-Selenomethionine + tRNA(Met) <=> AMP + Diphosphate + Selenomethionyl-tRNA(Met) (R04773, EC 6.1.1.10). Catalysed by methionyl-tRNA synthetase: metG (GETHOR_15800).
- Selenite => Hydrogen selenide. Hydrogen selenide + 3 NADP+ + 3 H2O <=> Selenite + 3 NADPH + 5 H+ (R03596, EC 1.8.1.9). Catalysed by thioredoxin reductase (NADPH): GETHOR_12510, GETHOR_15310.
- Methylselenic acid => Methaneselenol. 2 NADPH + 2 H+ + Methylselenic acid <=> 2 NADP+ + 2 H2O + Methaneselenol (R09372, EC 1.8.1.9). Catalysed by thioredoxin reductase (NADPH): GETHOR_12510, GETHOR_15310.
